# Vesicle trafficking > exocytic trafficking > exocytosis regulation > Exocyst-associated SCD complex > component SCD1

Organism: Punica granatum
Source: MapMan bin assignment (PLAZA 5.0)

Genes assigned to this bin (1):
- PGR083G2820

Identifier: 22.5.2.1.1
Parent bin: Vesicle trafficking > exocytic trafficking > exocytosis regulation > Exocyst-associated SCD complex
